Gut microbiome atlas model msp_0472: Steroid hormone biosynthesis
Organism: unclassified Clostridiales Family XIII. Incertae Sedis (metagenomic species pangenome msp_0472)
9 reactions.
The model file names no subsystems; reactions are grouped by the subsystem or pathway that their identifiers have in BiGG, VMH, KEGG or MetaCyc, so a group may be only a fragment of its pathway.

- NADH + H+ + Androstenedione => NAD + Testosterone in the cytosol. Testosterone:NAD+ oxidoreductase (EC 1.1.1.51, 1.1.1.63, 1.1.1.239), no gene assigned.
- NADH + H+ + Estrone => NAD + Estradiol in the cytosol. Estradiol-17beta:NAD+ 17-oxidoreductase (EC 1.1.1.51, 1.1.1.62), no gene assigned.
- NADPH + H+ + Estrone => NADP + Estradiol in the cytosol. Estradiol-17beta:NADP+ 17-oxidoreductase (EC 1.1.1.51, 1.1.1.62), no gene assigned.
- S-Adenosyl-L-methionine + 2-Hydroxyestrone => S-Adenosyl-homocysteine + H+ + 2-Methoxyestrone in the cytosol. rxn03258 (EC 2.1.1.6), no gene assigned.
- S-Adenosyl-L-methionine + 2-OH-Estradiol => S-Adenosyl-homocysteine + H+ + 2-Methoxyestradiol-17beta in the cytosol. rxn03260 (EC 2.1.1.-), no gene assigned.
- NADH + H+ + 16alpha-Hydroxyestrone => NAD + Estriol in the cytosol. Estriol:NAD+ 17-oxidoreductase (EC 1.1.1.62), no gene assigned.
- NADP + Estriol <=> NADPH + H+ + 16alpha-Hydroxyestrone in the cytosol. Estriol:NADP+ 17-oxidoreductase (EC 1.1.1.62), no gene assigned.
- NADH + H+ + 4-Androsten-11beta-ol-3,17-dione => NAD + 11beta-Hydroxytestosterone in the cytosol. 11beta,17beta-dihydroxy-4-androsten-3-one:NAD+ 17-oxidoreductase (EC 1.1.1.62), no gene assigned.
- NADP + 11beta-Hydroxytestosterone <=> NADPH + H+ + 4-Androsten-11beta-ol-3,17-dione in the cytosol. 11beta,17beta-dihydroxy-4-androsten-3-one:NADP+ 17-oxidoreductase (EC 1.1.1.62), no gene assigned.